Organism: Helianthus annuus
Source: MapMan bin assignment (PLAZA 5.0)

Genes assigned to this bin (6):
HanXRQChr05g0163641, HanXRQChr09g0250821, HanXRQChr10g0291301, HanXRQChr10g0297631, HanXRQChr10g0298061, HanXRQChr14g0445161

MapMan bin: Phytohormone action > signalling peptides > NCRP (non-cysteine-rich-peptide) category > PIP/PIPL-peptide activity > PIP/PIPL peptide receptor (RLK7)
Identifier: 11.10.1.1.2
Parent bin: Phytohormone action > signalling peptides > NCRP (non-cysteine-rich-peptide) category > PIP/PIPL-peptide activity
